Lactic Aciduria due to D-Lactic Acid
Mus musculus, Rat Genome Database disease ontology annotations

DLACD is caused by homozygous mutation in the LDHD gene on chromosome 16q23. (OMIM)

Identifier: DOID:9000653
Synonyms: DLACD; D-LACTIC ACIDURIA; D-lactic aciduria with gout; LDHD-RELATED CONDITION
Parent terms: is a inherited metabolic disorder
Evidence codes: ISO sequence orthology

Genes annotated directly (1):
- Ldhd (lactate dehydrogenase D): ISO from ClinVar PMID:25741868 | susceptibility, ISO from OMIM
